Coenzyme F420 biosynthesis in Nonomuraea longispora

Class: Cofactor biosynthesis. Proteins placed by automatic annotation (unreviewed entries).

Member: phosphoenolpyruvate guanylyltransferase (EC 2.7.7.105). Genes: cofC (E1267_22150, A0A4V2XK09)
  phosphoenolpyruvate + GTP + H(+) = enolpyruvoyl-2-diphospho-5'-guanosine + diphosphate [RHEA:30519]
